One subsystem of EMBL GEMs Xylella fastidiosa 9a5c, a genome-scale metabolic model of Xylella fastidiosa 9a5c: 5 reactions and 3 genes.
The model file names no subsystems; reactions are grouped by the subsystem or pathway that their identifiers have in BiGG, VMH, KEGG or MetaCyc, so a group may be only a fragment of its pathway.

1. Hydroxymethylpyrimidine kinase (CTP)
   4-Amino-5-hydroxymethyl-2-methylpyrimidine + CTP → 4-Amino-2-methyl-5-phosphomethylpyrimidine + CDP + H+  (cytosol)
   Genes: WP_042462848.1

2. Hydroxymethylpyrimidine kinase (UTP)
   4-Amino-5-hydroxymethyl-2-methylpyrimidine + UTP → 4-Amino-2-methyl-5-phosphomethylpyrimidine + H+ + UDP  (cytosol)
   Genes: WP_042462848.1

3. Hydroxymethylpyrimidine kinase (GTP)
   4-Amino-5-hydroxymethyl-2-methylpyrimidine + GTP → 4-Amino-2-methyl-5-phosphomethylpyrimidine + GDP + H+  (cytosol)
   Genes: WP_042462848.1

4. 2C-methyl-D-erythritol 2,4 cyclodiphosphate dehydratase
   2-C-methyl-D-erythritol 2,4-cyclodiphosphate + H+ + Ferredoxin (reduced form 4:2) → 1-hydroxy-2-methyl-2-(E)-butenyl 4-diphosphate + H2O + Ferredoxin (oxidized form 4:2)  (cytosol)
   Genes: WP_010894994.1

5. Phosphopantothenate-cysteine ligase, EC 6.3.2.5
   D-4'-Phosphopantothenate + CTP + L-Cysteine → N-((R)-4-Phosphopantothenoyl)-L-cysteine + CDP + H+ + Phosphate  (cytosol)
   Genes: WP_010892694.1

Subsystem: Vitamins and Cofactor Biosynthesis